Organism: Paroceanicella profunda. Proteins placed by automatic annotation (unreviewed entries).

Sub-pathway: GMP from guanine
Step 1 of 1: hypoxanthine phosphoribosyltransferase (EC 2.4.2.8); xanthine phosphoribosyltransferase (EC 2.4.2.22). Genes: gpt (FDP22_17440, A0A5B8FIR6)
  IMP + diphosphate = hypoxanthine + 5-phospho-alpha-D-ribose 1-diphosphate [RHEA:17973]
  GMP + diphosphate = guanine + 5-phospho-alpha-D-ribose 1-diphosphate [RHEA:25424]
  XMP + diphosphate = xanthine + 5-phospho-alpha-D-ribose 1-diphosphate [RHEA:10800]

Pathway: GMP biosynthesis via salvage pathway (purine metabolism) in Paroceanicella profunda.
